A KEGG organism pathway
Organism: Phascolarctos cinereus (koala) (Eukaryotes > Animals > Mammals > other Metatheria)
Genes are placed on KEGG's reference pathway by orthology. The organism may not use every step.

Interactions and regulation (reference wiring, genes placed by orthology)
- Key: -> activation, -| inhibition, => induced expression, =| repressed expression, --- binding, -+- dissociation, ..> indirect effect, -/- lost interaction, ... state change.
- LOC110214297/LOC110214304 -> LOC110209907/LOC110209911
- LOC110209907/LOC110209911 -> RAC1 (indirect effect)
- RAC1 -> the complex of WASF1 group (WASF1, WASF2, WASF3, LOC110193066, LOC110200008) + ABI1 + NCKAP1L/NCKAP1 + CYFIP2/CYFIP1 + BRK1
- SRC -> LOC110209907/LOC110209911 (phosphorylation)
- CYTH3 group (CYTH3, CYTH1, CYTH4, CYTH2) -> ARF6
- ARF6 -> ARF1
- ARF1 -> the complex of WASF1 group + ABI1 + NCKAP1L/NCKAP1 + CYFIP2/CYFIP1 + BRK1
- ARHGEF1 -> RHOA/110209670 [RHOA]; CDC42
- CDC42 -> ACTG1 group (ACTG1, ACTB, 110205635 [ACTB_G1], 110214034 [ACTB_G1]) (indirect effect)
- RHOA/110209670 [RHOA] -> ACTG1 group (indirect effect)
- WASF1 group -> ACTR2 group (ACTR2, ACTR3, ACTR3B, ARPC5L, ARPC5, ARPC4, ARPC3, ARPC1A, ARPC1B, ARPC2)
- ACTR2 group -> ACTG1 group
- MYO1D group (MYO1D, MYO1F, MYO1E, MYO1A, MYO1B, MYO1G, MYO1C, MYO1H, MYO5B, MYO5A, MYO5C, MYO6, MYO10, MYH10, MYH14, MYH9, MYH11) --- ACTG1 group
- RAC1 -> WASF2
- WASF2 -> ACTR2 group
- F2 -> LPAR1 group (LPAR1, LPAR2, LPAR4, LPAR5, F2R, 110211866 [LPAR1])
- LPAR1 group -> GNA12/GNA13
- GNA12/GNA13 -> ARHGEF1/ARHGEF11/ARHGEF12
- ARHGEF1/ARHGEF11/ARHGEF12 -> RHOA/110209670 [RHOA]
- RHOA/110209670 [RHOA] -> ROCK1/ROCK2
- 1-Acyl-sn-glycerol 3-phosphate -> LPAR1 group
- NHERF1 -> EZR
- EZR -> RHOA/110209670 [RHOA] (indirect effect)
- TUBA1B group (TUBA1B, TUBA1A, TUBA1C, TUBA8, 110215276 [TUBA], 110215278 [TUBA], 110219406 [TUBA], 110219478 [TUBA], 110219648 [TUBA]) -| ARHGEF2
- ARHGEF2 -> RHOA/110209670 [RHOA]
- CDC42 -> WASL
- WASL -> ACTR2 group
- TUBB4A group (TUBB4A, TUBB, TUBB2A, TUBB2B, TUBB1, TUBB4B, TUBB6, TUBB3) -| ARHGEF2
- IL1B -> IL1R1
- IL1R1 -> the complex of MYD88 + TIRAP
- PTPN6/PTPN11/110201173 [PTPN11] -| TRAF6
- TRAF6 -> the complex of TAB1/TAB2/TAB3 + MAP3K7
- the complex of TAB1/TAB2/TAB3 + MAP3K7 -> the complex of IKBKB + CHUK + IKBKG (phosphorylation)
- the complex of TAB1/TAB2/TAB3 + MAP3K7 -> MAPK1/MAPK3; MAPK10/MAPK8/MAPK9; MAPK11 group (MAPK11, MAPK12, MAPK13, MAPK14) (indirect effect)
- the complex of IKBKB + CHUK + IKBKG phosphorylates NFKBIA/NFKBIB
- NFKBIA/NFKBIB -+- the complex of RELA + NFKB1
- the complex of RELA + NFKB1 => TNF; IL1B; IL6; CXCL8
- MAPK10/MAPK8/MAPK9 -> FOS/JUN (phosphorylation)
- FOS/JUN => TNF; IL1B; IL6; CXCL8
- MAPK1/MAPK3 -> FOS/JUN (phosphorylation)
- MAPK11 group -> FOS/JUN (phosphorylation)
- NCK1/NCK2 -> WIPF1/WIPF3/WIPF2
- WIPF1/WIPF3/WIPF2 -> WASL
- Lipopolysaccharide -> TLR4
- TLR4 -> the complex of MYD88 + TIRAP
- TLR5 -> MYD88
- MYD88 -> IRAK1/IRAK4
- IRAK1/IRAK4 -> TRAF6
- RPS3 -> RELA
- TNF -> TNFRSF1A
- TNFRSF1A -> TRADD; the complex of FADD + TRADD
- TRADD -> TRAF2
- TRAF2 -> RIPK1
- RIPK1 -> the complex of TAB1/TAB2/TAB3 + MAP3K7
- the complex of FADD + TRADD -> CASP8
- CASP8 -> CASP3; CASP7
- GAPDH/110200972 [GAPDH]/110216028 [GAPDH] -> TRAF2
- TNFSF10 -> TNFRSF10B/110197185 [TNFRSF10A_B]
- TNFRSF10B/110197185 [TNFRSF10A_B] -> FADD
- FADD -> CASP8
- FASLG -> FAS
- FAS -> FADD
- TMBIM6 -| BAK1; BAX
- BAX -> CYCS group (CYCS, 110203137 [CYC], 110218003 [CYC], 110218411 [CYC]) (indirect effect)
- CYCS group -> CASP9
- CASP9 -> CASP3; CASP7
- BAK1 -> CYCS group (indirect effect)
- ABCF2 -| CASP9 (indirect effect)

Genes
- 110200972: glyceraldehyde-3-phosphate dehydrogenase-like [K00134; EC 1.2.1.12]
- GAPDH (110213727): glyceraldehyde-3-phosphate dehydrogenase [K00134; EC 1.2.1.12]
- 110216028: LOW QUALITY PROTEIN: glyceraldehyde-3-phosphate dehydrogenase-like [K00134; EC 1.2.1.12]
- F2 (110223959): prothrombin [K01313; EC 3.4.21.5]
- BAX (110219776): apoptosis regulator BAX [K02159]
- CASP3 (110222594): caspase-3 [K02187; EC 3.4.22.56]
- FADD (110197147): FAS-associated death domain protein [K02373]
- NFKB1 (110209686): LOW QUALITY PROTEIN: nuclear factor NF-kappa-B p105 subunit [K02580]
- NFKBIB (110202311): NF-kappa-B inhibitor beta [K02581]
- RIPK1 (110201152): receptor-interacting serine/threonine-protein kinase 1 isoform X1 [K02861; EC 2.7.11.1]
- RPS3 (110210568): small subunit ribosomal protein S3e [K02985]
- TNF (110199397): tumor necrosis factor [K03156]
- TNFRSF1A (110213819): tumor necrosis factor receptor superfamily member 1A [K03158]
- TRADD (110210433): tumor necrosis factor receptor type 1-associated DEATH domain protein isoform X1 [K03171]
- TRAF2 (110205309): TNF receptor-associated factor 2 isoform X1 [K03173; EC 2.3.2.27]
- TRAF6 (110192620): TNF receptor-associated factor 6 [K03175; EC 2.3.2.27]
- F2R (110216589): proteinase-activated receptor 1 [K03914]
- LPAR4 (110193052): LOW QUALITY PROTEIN: lysophosphatidic acid receptor 4 [K04275]
- 110211866: lysophosphatidic acid receptor 1-A-like [K04289]
- LPAR1 (110218851): LOW QUALITY PROTEIN: lysophosphatidic acid receptor 1-like [K04289]
- LPAR2 (110214461): lysophosphatidic acid receptor 2 [K04291]
- GNA12 (110200100): guanine nucleotide-binding protein subunit alpha-12 [K04346]
- MAPK1 (110215167): LOW QUALITY PROTEIN: mitogen-activated protein kinase 1 [K04371; EC 2.7.11.24]
- MAPK3 (110221918): mitogen-activated protein kinase 3 [K04371; EC 2.7.11.24]
- FOS (110208312): proto-oncogene c-Fos [K04379]
- IL1R1 (110209396): interleukin-1 receptor type 1 isoform X1 [K04386]
- FASLG (110197002): tumor necrosis factor ligand superfamily member 6 [K04389]
- FAS (110198951): tumor necrosis factor receptor superfamily member 6 [K04390]
- RAC1 (110193513): ras-related C3 botulinum toxin substrate 1 isoform X1 [K04392]
- CDC42 (110206033): cell division control protein 42 homolog isoform X1 [K04393]
- CASP7 (110209601): caspase-7 [K04397; EC 3.4.22.60]
- CASP8 (110197193): caspase-8 [K04398; EC 3.4.22.61]
- CASP9 (110198824): caspase-9 [K04399; EC 3.4.22.62]
- TAB1 (110205796): TGF-beta-activated kinase 1 and MAP3K7-binding protein 1 isoform X1 [K04403]
- TAB2 (110208533): TGF-beta-activated kinase 1 and MAP3K7-binding protein 2 isoform X1 [K04404]
- PAK1 (110210535): LOW QUALITY PROTEIN: serine/threonine-protein kinase PAK 1 [K04409; EC 2.7.11.1]
- PAK2 (110208178): serine/threonine-protein kinase PAK 2 isoform X1 [K04410; EC 2.7.11.1]
- MAP3K7 (110192034): mitogen-activated protein kinase kinase kinase 7 isoform X1 [K04427; EC 2.7.11.25]
- MAPK10 (110209710): mitogen-activated protein kinase 10 isoform X1 [K04440; EC 2.7.11.24]
- MAPK8 (110215514): mitogen-activated protein kinase 8 isoform X1 [K04440; EC 2.7.11.24]
- MAPK9 (110216709): mitogen-activated protein kinase 9 isoform X1 [K04440; EC 2.7.11.24]
- MAPK11 (110205920): LOW QUALITY PROTEIN: mitogen-activated protein kinase 11 [K04441; EC 2.7.11.24]
- MAPK12 (110205921): mitogen-activated protein kinase 12 isoform X1 [K04441; EC 2.7.11.24]
- MAPK13 (110217326): mitogen-activated protein kinase 13 [K04441; EC 2.7.11.24]
- MAPK14 (110217327): mitogen-activated protein kinase 14 isoform X1 [K04441; EC 2.7.11.24]
- JUN (110212948): transcription factor AP-1 [K04448]
- CHUK (110213919): inhibitor of nuclear factor kappa-B kinase subunit alpha isoform X1 [K04467; EC 2.7.11.10]
- 110209670: transforming protein RhoA-like isoform X1 [K04513]
- RHOA (110216905): transforming protein RhoA [K04513]
- ROCK1 (110197059): rho-associated protein kinase 1 isoform X1 [K04514; EC 2.7.11.39]
- IL1B (110192539): interleukin-1 beta [K04519]
- GNA13 (110218195): guanine nucleotide-binding protein subunit alpha-13 [K04639]
- TNFSF10 (110204161): tumor necrosis factor ligand superfamily member 10 isoform X1 [K04721]
- 110197185: tumor necrosis factor receptor superfamily member 6-like isoform X1 [K04722]
- TNFRSF10B (110200403): tumor necrosis factor receptor superfamily member 10A-like [K04722]
- MYD88 (110197028): myeloid differentiation primary response protein MyD88 [K04729]
- IRAK1 (110201533): interleukin-1 receptor-associated kinase 1 isoform X1 [K04730; EC 2.7.11.1]
- IRAK4 (110199045): interleukin-1 receptor-associated kinase 4 isoform X1 [K04733; EC 2.7.11.1]
- NFKBIA (110211795): NF-kappa-B inhibitor alpha [K04734]
- RELA (110195563): transcription factor p65 isoform X1 [K04735]
- TIRAP (110218147): toll/interleukin-1 receptor domain-containing adapter protein [K05403]
- IL6 (110213115): interleukin-6 [K05405]
- IL18 (110210675): interleukin-18 [K05482]
- LOC110210730 (110210730): interleukin-18-like [K05482]
- LOC110210731 (110210731): interleukin-18-like [K05482]
- BAIAP2 (110218219): BAI1-associated protein 2 [K05627]
- 110205635: actin, cytoplasmic 1-like [K05692]
- 110214034: LOW QUALITY PROTEIN: actin, cytoplasmic type 5-like [K05692]
- ACTG1 (110218220): actin, cytoplasmic 2 [K05692]
- ACTB (110223114): actin, cytoplasmic 1 [K05692]
- PTPN6 (110213796): tyrosine-protein phosphatase non-receptor type 6 isoform X1 [K05697; EC 3.1.3.48]
- TJP1 (110192395): tight junction protein 1 [K05701]
- FYN (110222880): tyrosine-protein kinase Fyn isoform X1 [K05703; EC 2.7.10.2]
- SRC (110211455): proto-oncogene tyrosine-protein kinase Src isoform X1 [K05704; EC 2.7.10.2]
- ITGB1 (110211245): integrin beta-1 isoform X1 [K05719]
- PAK3 (110203451): serine/threonine-protein kinase PAK 3 [K05733; EC 2.7.11.1]
- WASF2 (110206152): WAS protein family, member 2 [K05748]
- CYFIP2 (110199701): cytoplasmic FMR1 interacting protein [K05749]
- CYFIP1 (110212742): cytoplasmic FMR1 interacting protein [K05749]
- NCKAP1L (110194041): NCK-associated protein 1 [K05750]
- NCKAP1 (110221674): NCK-associated protein 1 [K05750]
- BRK1 (110204864): chromosome 3 open reading frame 10 [K05752]
- WASF1 (110222862): WAS protein family, member 1 [K05753]
- ARPC5L (110194930): actin related protein 2/3 complex, subunit 5 [K05754]
- ARPC5 (110206853): actin related protein 2/3 complex, subunit 5 [K05754]
- ARPC4 (110204853): actin related protein 2/3 complex, subunit 4 [K05755]
- ARPC3 (110196854): actin related protein 2/3 complex, subunit 3 [K05756]
- ARPC1A (110223188): actin related protein 2/3 complex, subunit 1A/1B [K05757]
- ARPC1B (110223189): actin related protein 2/3 complex, subunit 1A/1B [K05757]
- ARPC2 (110219435): actin related protein 2/3 complex, subunit 2 [K05758]
- LOC110193066 (110193066): WAS protein family, member 3 [K06083]
- LOC110200008 (110200008): WAS protein family, member 3 [K06083]
- WASF3 (110215577): WAS protein family, member 3 [K06083]
- CLDN16 (110193078): claudin-16 [K06087]
- CLDN1 (110193139): LOW QUALITY PROTEIN: claudin-1 [K06087]
- CLDN10 (110193798): claudin-10 isoform X1 [K06087]
- CLDN15 (110194293): claudin-15 isoform X1 [K06087]
- CLDN7 (110194472): claudin-7 [K06087]
- CLDN2 (110194769): claudin-2 [K06087]
- CLDN11 (110203947): LOW QUALITY PROTEIN: claudin-11 [K06087]
- CLDN19 (110205984): claudin-19 [K06087]
- LOC110205985 (110205985): claudin-16-like [K06087]
- CLDN8 (110208138): claudin-8 [K06087]
- CLDN18 (110208206): claudin-18 [K06087]
- CLDN20 (110208577): claudin-20 [K06087]
- CLDN12 (110209169): claudin-12 [K06087]
- CLDN25 (110210665): LOW QUALITY PROTEIN: putative claudin-25 [K06087]
- CLDN6 (110214522): claudin-6 [K06087]
- CLDN9 (110214524): claudin-9 [K06087]
- CLDN14 (110214878): claudin-14 [K06087]
- CLDN17 (110214924): claudin-17 [K06087]
- CLDN5 (110215280): LOW QUALITY PROTEIN: claudin-5 [K06087]
- CLDN3 (110221253): claudin-3 [K06087]
- CLDN4 (110221317): claudin-4 [K06087]
- CLDN34 (110221570): claudin-34 [K06087]
- LOC110222575 (110222575): claudin-22-like [K06087]
- LOC110222602 (110222602): putative claudin-24 [K06087]
- CLDN23 (110222986): claudin-23 [K06087]
- 110196112: occludin isoform X1 [K06088]
- OCLN (110216610): occludin [K06088]
- CTTN (110197131): cortactin [K06106]
- HCLS1 (110208097): cortactin [K06106]
- ABCF2 (110201944): ATP-binding cassette, subfamily F, member 2 [K06185]
- LOC110209907 (110209907): low affinity immunoglobulin gamma Fc region receptor III-like isoform X1 [K06472]
- LOC110209911 (110209911): low affinity immunoglobulin gamma Fc region receptor III-like isoform X1 [K06472]
- ABL1 (110198907): LOW QUALITY PROTEIN: tyrosine-protein kinase ABL1 [K06619; EC 2.7.10.2]
- LOC110214297 (110214297): immunoglobulin heavy chain [K06856]
- LOC110214304 (110214304): immunoglobulin heavy chain [K06856]
- IKBKB (110196387): inhibitor of nuclear factor kappa-B kinase subunit beta isoform X1 [K07209; EC 2.7.11.10]
- IKBKG (110200334): NF-kappa-B essential modulator isoform X1 [K07210]
- 110201173: tyrosine-protein phosphatase non-receptor type 11-like isoform X1 [K07293; EC 3.1.3.48]
- PTPN11 (110203391): tyrosine-protein phosphatase non-receptor type 11 isoform X1 [K07293; EC 3.1.3.48]
- NCK1 (110208205): NCK adaptor protein 1 [K07365]
- TUBA1B (110194029): tubulin alpha-1B chain [K07374]
- TUBA1A (110194030): tubulin alpha-1A chain [K07374]
- TUBA1C (110194031): tubulin alpha-1C chain [K07374]
- 110215276: tubulin alpha-3 chain isoform X1 [K07374]
- 110215278: LOW QUALITY PROTEIN: tubulin alpha-3 chain-like [K07374]
- TUBA8 (110218691): tubulin alpha-8 chain [K07374]
- 110219406: LOW QUALITY PROTEIN: tubulin alpha-4A chain-like [K07374]
- 110219478: LOW QUALITY PROTEIN: tubulin alpha-1D chain-like [K07374]
- 110219648: tubulin alpha-8 chain isoform X1 [K07374]
- TUBB4A (110197482): tubulin beta-4A chain [K07375]
- TUBB (110199409): LOW QUALITY PROTEIN: tubulin beta chain [K07375]
- TUBB2A (110201154): tubulin beta-2A chain [K07375]
- TUBB2B (110201159): tubulin beta-2B chain isoform X1 [K07375]
- TUBB1 (110205155): tubulin beta-1 chain [K07375]
- TUBB4B (110205277): tubulin beta-4B chain [K07375]
- TUBB6 (110207792): tubulin beta-6 chain [K07375]
- TUBB3 (110210483): tubulin beta-3 chain [K07375]
- ARHGEF12 (110207237): Rho guanine nucleotide exchange factor 12 [K07532]
- RAB1A (110207682): ras-related protein Rab-1A isoform X1 [K07874]
- ARF1 (110216974): ADP-ribosylation factor 1 [K07937]
- ARF6 (110211777): ADP-ribosylation factor 6 [K07941]
- EZR (110208595): LOW QUALITY PROTEIN: ezrin [K08007]
- LPAR5 (110213879): lysophosphatidic acid receptor 5 [K08390]
- 110203137: cytochrome c [K08738]
- CYCS (110213139): cytochrome c [K08738]
- 110218003: cytochrome c [K08738]
- 110218411: cytochrome c [K08738]
- CXCL8 (110209794): interleukin-8-like isoform X1 [K10030]
- TLR4 (110211357): toll-like receptor 4 [K10160]
- TLR5 (110205540): toll-like receptor 5 isoform X1 [K10168]
- MYH10 (110194269): LOW QUALITY PROTEIN: myosin-10 [K10352]
- MYH14 (110197743): myosin-14 [K10352]
- MYH9 (110205723): LOW QUALITY PROTEIN: myosin-9 [K10352]
- MYH11 (110218844): myosin-11 isoform X1 [K10352]
- MYO1D (110192207): unconventional myosin-Id [K10356]
- MYO1F (110202137): LOW QUALITY PROTEIN: unconventional myosin-If [K10356]
- MYO1E (110205371): unconventional myosin-Ie isoform X1 [K10356]
- MYO1A (110210958): unconventional myosin-Ia [K10356]
- MYO1B (110213269): unconventional myosin-Ib isoform X1 [K10356]
- MYO1G (110216972): unconventional myosin-Ig [K10356]
- MYO1C (110222148): unconventional myosin-Ic isoform X1 [K10356]
- MYO1H (110222764): LOW QUALITY PROTEIN: unconventional myosin-Ih [K10356]
- MYO5B (110198149): unconventional myosin-Vb isoform X1 [K10357]
- MYO5A (110204825): unconventional myosin-Va isoform X1 [K10357]
- MYO5C (110206982): LOW QUALITY PROTEIN: unconventional myosin-Vc [K10357]
- MYO6 (110217683): unconventional myosin-VI isoform X1 [K10358]
- NUCLEOLIN (110198063): nucleolin isoform X1 [K11294]
- ARHGEF1 (110219909): Rho guanine nucleotide exchange factor 1 [K12330]
- ARHGEF11 (110211899): Rho guanine nucleotide exchange factor 11 [K12331]
- MYO10 (110223241): unconventional myosin-X isoform X1 [K12559]
- ARHGEF2 (110211935): Rho guanine nucleotide exchange factor 2 [K12791]
- TAB3 (110198776): TAK1-binding protein 3 [K12793]
- LOC110220452 (110220452): apoptosis-associated speck-like protein containing a CARD [K12799]
- LOC110220572 (110220572): apoptosis-associated speck-like protein containing a CARD [K12799]
- NHERF1 (110219268): Na(+)/H(+) exchange regulatory cofactor NHE-RF1 [K13365]
- SEC24A (110211733): protein transport protein SEC24 [K14007]
- SEC24B (110218635): protein transport protein SEC24 [K14007]
- SEC24C (110221430): protein transport protein SEC24 [K14007]
- SEC24D (110222967): protein transport protein SEC24 [K14007]
- BAK1 (110217311): bcl-2 homologous antagonist/killer [K14021]
- ACTR2 (110207677): actin-related protein 2 [K17260]
- ROCK2 (110207655): rho-associated protein kinase 2 isoform X1 [K17388; EC 2.7.11.39]
- CYTH3 (110193486): cytohesin [K18441]
- CYTH1 (110193865): cytohesin [K18441]
- CYTH4 (110205750): cytohesin [K18441]
- CYTH2 (110220136): cytohesin [K18441]
- ACTR3 (110223749): actin-related protein 3 [K18584]
- ACTR3B (110223889): actin-related protein 3B isoform X1 [K18584]
- WIPF1 (110211587): WAS/WASL-interacting protein [K19475]
- WIPF3 (110213011): WAS/WASL-interacting protein [K19475]
- WIPF2 (110215764): WAS/WASL-interacting protein [K19475]
- NCK2 (110209420): NCK adaptor protein 2 [K19862]
- BAIAP2L1 (110193464): BAI1-associated protein 2-like protein 1 [K20127]
- TMED10 (110208313): p24 family protein delta-1 [K20352]
- TMBIM6 (110193989): Bax inhibitor 1 [K21889]
- WASL (110194170): neural Wiskott-Aldrich syndrome protein [K23612]
- ABI1 (110211159): abl interactor 1 [K23649]

The pathway described above: Pathogenic Escherichia coli infection - Phascolarctos cinereus (koala)
KEGG pathway pcw05130
Class: Human Diseases > Infectious disease: bacterial
